Reactions with no subsystem in Naumovozyma castellii (part 3 of 19)
Subsystem of ecModel_batch_improved (Yeast-Species-GEMs, ec_Naumovozyma_castellii_GEM), a genome-scale metabolic model of Naumovozyma castellii. It holds 3468 reactions and 634 genes.

- dolichyl D-mannosyl phosphate [endoplasmic reticulum] + G10595 [endoplasmic reticulum] + 5.848e-07 prot_G0VHZ7 [cytoplasm] -> dolichyl phosphate [endoplasmic reticulum] + H+ [endoplasmic reticulum] + G10596 [endoplasmic reticulum]. Alpha-1,2-mannosyltransferase ALG9 (EC 2.4.1.259) (EC 2.4.1.261) (Asparagine-linked glycosylation protein 9) (Dol-P-Man:Man(6)GlcNAc(2)-PP-Dol alpha-1,2-mannosyltransferase) (Dol-P-Man:Man(8)GlcNAc(2)-PP-Dol alpha-1,2-mannosyltransferase) (No1), encoded by G0VHZ7_NAUCC.
- dolichyl phosphate [endoplasmic reticulum] + G00007 [endoplasmic reticulum] + 5.848e-07 prot_G0VHZ7 [cytoplasm] -> dolichyl D-mannosyl phosphate [endoplasmic reticulum] + G10597 [endoplasmic reticulum]. Alpha-1,2-mannosyltransferase ALG9 (EC 2.4.1.259) (EC 2.4.1.261) (Asparagine-linked glycosylation protein 9) (Dol-P-Man:Man(6)GlcNAc(2)-PP-Dol alpha-1,2-mannosyltransferase) (Dol-P-Man:Man(8)GlcNAc(2)-PP-Dol alpha-1,2-mannosyltransferase) (reversible) (No1), encoded by G0VHZ7_NAUCC.
- dolichyl D-mannosyl phosphate [endoplasmic reticulum] + G10597 [endoplasmic reticulum] + 5.848e-07 prot_G0VHZ7 [cytoplasm] -> dolichyl phosphate [endoplasmic reticulum] + G00007 [endoplasmic reticulum]. Alpha-1,2-mannosyltransferase ALG9 (EC 2.4.1.259) (EC 2.4.1.261) (Asparagine-linked glycosylation protein 9) (Dol-P-Man:Man(6)GlcNAc(2)-PP-Dol alpha-1,2-mannosyltransferase) (Dol-P-Man:Man(8)GlcNAc(2)-PP-Dol alpha-1,2-mannosyltransferase) (No1), encoded by G0VHZ7_NAUCC.
- dolichyl phosphate [endoplasmic reticulum] + G10597 [endoplasmic reticulum] + 5.848e-07 prot_G0V6J9 [cytoplasm] -> dolichyl D-mannosyl phosphate [endoplasmic reticulum] + G10596 [endoplasmic reticulum]. Dol-P-Man:Man(7)GlcNAc(2)-PP-Dol alpha-1,6-mannosyltransferase (EC 2.4.1.260) (Asparagine-linked glycosylation protein 12) (Dolichyl-P-Man:Man(7)GlcNAc(2)-PP-dolichyl-alpha-1,6-mannosyltransferase) (Extracellular mutant protein 39) (Mannosyltransferase ALG12) (reversible) (No1), encoded by G0V6J9_NAUCC.
- dolichyl D-mannosyl phosphate [endoplasmic reticulum] + G10596 [endoplasmic reticulum] + 5.848e-07 prot_G0V6J9 [cytoplasm] -> dolichyl phosphate [endoplasmic reticulum] + G10597 [endoplasmic reticulum]. Dol-P-Man:Man(7)GlcNAc(2)-PP-Dol alpha-1,6-mannosyltransferase (EC 2.4.1.260) (Asparagine-linked glycosylation protein 12) (Dolichyl-P-Man:Man(7)GlcNAc(2)-PP-dolichyl-alpha-1,6-mannosyltransferase) (Extracellular mutant protein 39) (Mannosyltransferase ALG12) (No1), encoded by G0V6J9_NAUCC.
- dolichyl phosphate [endoplasmic reticulum] + H+ [endoplasmic reticulum] + G10598 [endoplasmic reticulum] + 5.848e-07 prot_G0VE07 [cytoplasm] -> Dolichyl beta-D-glucosyl phosphate [endoplasmic reticulum] + G00007 [endoplasmic reticulum]. dolichyl beta-D-glucosyl phosphate:D-Man-alpha-(1->2)-D-Man-alpha-(1->2)-D-Man-alpha-(1->3)-[D-Man-alpha-(1->2)-D-Man-alpha-(1->3)-[D-Man-alpha-(1->2)-D-Man-alpha-(1->6)]-D-Man-alpha-(1->6)]-D-Man-beta-(1->4)-D-GlcNAc-beta-(1->4)-D-GlcNAc-diphosphodolichol alpha-1,3-glucosyltransferase (reversible) (No1), encoded by G0VE07_NAUCC.
- Dolichyl beta-D-glucosyl phosphate [endoplasmic reticulum] + G00007 [endoplasmic reticulum] + 5.848e-07 prot_G0VE07 [cytoplasm] -> dolichyl phosphate [endoplasmic reticulum] + H+ [endoplasmic reticulum] + G10598 [endoplasmic reticulum]. dolichyl beta-D-glucosyl phosphate:D-Man-alpha-(1->2)-D-Man-alpha-(1->2)-D-Man-alpha-(1->3)-[D-Man-alpha-(1->2)-D-Man-alpha-(1->3)-[D-Man-alpha-(1->2)-D-Man-alpha-(1->6)]-D-Man-alpha-(1->6)]-D-Man-beta-(1->4)-D-GlcNAc-beta-(1->4)-D-GlcNAc-diphosphodolichol alpha-1,3-glucosyltransferase (No1), encoded by G0VE07_NAUCC.
- dolichyl phosphate [endoplasmic reticulum] + H+ [endoplasmic reticulum] + G10599 [endoplasmic reticulum] + 5.848e-07 prot_G0VHP8 [cytoplasm] -> Dolichyl beta-D-glucosyl phosphate [endoplasmic reticulum] + G10598 [endoplasmic reticulum]. dolichyl beta-D-glucosyl phosphate:D-Glc-alpha-(1->3)-D-Man-alpha-(1->2)-D-Man-alpha-(1->2)-D-Man-alpha-(1->3)-[D-Man-alpha-(1->2)-D-Man-alpha-(1->3)-[D-Man-alpha-(1->2)-D-Man-alpha-(1->6)]-D-Man-alpha-(1->6)]-D-Man-beta-(1->4)-D-GlcNAc-beta-(1->4)-D-GlcNAc-diphosphodolichol alpha-1,3-glucosyltransferase (reversible) (No1), encoded by G0VHP8_NAUCC.
- Dolichyl beta-D-glucosyl phosphate [endoplasmic reticulum] + G10598 [endoplasmic reticulum] + 5.848e-07 prot_G0VHP8 [cytoplasm] -> dolichyl phosphate [endoplasmic reticulum] + H+ [endoplasmic reticulum] + G10599 [endoplasmic reticulum]. dolichyl beta-D-glucosyl phosphate:D-Glc-alpha-(1->3)-D-Man-alpha-(1->2)-D-Man-alpha-(1->2)-D-Man-alpha-(1->3)-[D-Man-alpha-(1->2)-D-Man-alpha-(1->3)-[D-Man-alpha-(1->2)-D-Man-alpha-(1->6)]-D-Man-alpha-(1->6)]-D-Man-beta-(1->4)-D-GlcNAc-beta-(1->4)-D-GlcNAc-diphosphodolichol alpha-1,3-glucosyltransferase (No1), encoded by G0VHP8_NAUCC.
- UDP-D-glucose [endoplasmic reticulum] -> UDP-D-glucose [cytoplasm]. UDP-D-glucose transport (reversible), no gene assigned. NOTES: added after Gapfilling (PR #185); MNXR105071
- UDP-D-glucose [cytoplasm] -> (1->6)-beta-D-glucan [cell envelope] + H+ [cytoplasm] + UDP [cytoplasm]. 1,6-beta-glucan synthase, encoded by G0VH76_NAUCC or G0VF75_NAUCC.
- 0.748515 (1->3)-beta-D-glucan [cell envelope] + 0.250092 (1->6)-beta-D-glucan [cell envelope] + 0.361415 glycogen [cytoplasm] + 0.71094 mannan [cytoplasm] + 0.138276 trehalose [cytoplasm] -> carbohydrate [cytoplasm]. carbohydrate pseudoreaction, no gene assigned.
- ergosterol + UDP-D-glucose -> ergosterol 3-beta-D-glucoside + H+ + UDP in the cytoplasm. UDP-glucose:ergosterol glucosyltransferase (EC 2.4.1.173), encoded by G0VAS9_NAUCC.
- UDP-D-glucose [cytoplasm] -> UDP-D-glucose [endoplasmic reticulum]. UDP-D-glucose transport, no gene assigned. NOTES: added after Gapfilling (PR #185); MNXR105071
- H2O + UDP-D-glucose -> glycogen + H+ + UDP in the cytoplasm. glycogen (starch) synthase (EC 2.4.1.11, 2.4.1.186), no gene assigned. NOTES: added after Gapfilling;
- glycogen [cytoplasm] -> glycogen [vacuole]. glycogen vacuolar 'transport' via autophagy, no gene assigned.
- H+ + Dolichyl diphosphate + G00009 -> Protein asparagine + G00008 in the endoplasmic reticulum. Dolichyl-diphosphooligosaccharide--protein glycosyltransferase subunit STT3 (Oligosaccharyl transferase subunit STT3) (EC 2.4.99.18) (reversible), encoded by G0V5J4_NAUCC. NOTES: added after new annotation (PR #142)
- Protein asparagine + G00008 -> H+ + Dolichyl diphosphate + G00009 in the endoplasmic reticulum. Dolichyl-diphosphooligosaccharide--protein glycosyltransferase subunit STT3 (Oligosaccharyl transferase subunit STT3) (EC 2.4.99.18), encoded by G0V5J4_NAUCC. NOTES: added after new annotation (PR #142)
- H2O + G00009 -> G00171 + D-glucose in the endoplasmic reticulum. Mannosyl-oligosaccharide glucosidase (EC 3.2.1.106) (Processing A-glucosidase I) (Glucosidase I), encoded by G0V5J7_NAUCC. NOTES: added after new annotation (PR #142)
- H2O + G00171 -> D-glucose + G00010 in the endoplasmic reticulum. Glucosidase 2 subunit alpha (EC 3.2.1.84) (Alpha-glucosidase II subunit alpha) (Glucosidase II subunit alpha) (Reversal of TOR2 lethality protein 2), encoded by G0VIW9_NAUCC. NOTES: added after new annotation (PR #142)
- D-glucose + G00010 -> H2O + G00171 in the endoplasmic reticulum. Glucosidase 2 subunit alpha (EC 3.2.1.84) (Alpha-glucosidase II subunit alpha) (Glucosidase II subunit alpha) (Reversal of TOR2 lethality protein 2) (reversible), encoded by G0VIW9_NAUCC. NOTES: added after new annotation (PR #142)
- G00171 + D-glucose -> H2O + G00009 in the endoplasmic reticulum. Mannosyl-oligosaccharide glucosidase (EC 3.2.1.106) (Processing A-glucosidase I) (Glucosidase I) (reversible), encoded by G0V5J7_NAUCC. NOTES: added after new annotation (PR #142)
- D-glucose + G00011 -> H2O + G00010 in the endoplasmic reticulum. Glucosidase 2 subunit alpha (EC 3.2.1.84) (Alpha-glucosidase II subunit alpha) (Glucosidase II subunit alpha) (Reversal of TOR2 lethality protein 2) (reversible), encoded by G0VIW9_NAUCC. NOTES: added after new annotation (PR #142)
- H2O + G00010 -> D-glucose + G00011 in the endoplasmic reticulum. Glucosidase 2 subunit alpha (EC 3.2.1.84) (Alpha-glucosidase II subunit alpha) (Glucosidase II subunit alpha) (Reversal of TOR2 lethality protein 2), encoded by G0VIW9_NAUCC. NOTES: added after new annotation (PR #142)
- 4 H2O + G00011 -> pmet_r_4271 in the endoplasmic reticulum. Endoplasmic reticulum mannosyl-oligosaccharide 1,2-alpha-mannosidase (EC 3.2.1.113) (ER alpha-1,2-mannosidase) (Man(9)-alpha-mannosidase) (arm), encoded by G0VL06_NAUCC or G0VKI7_NAUCC.
- pmet_r_4271 [endoplasmic reticulum] + 1.0288e-10 prot_G0VL06 [cytoplasm] -> G00012 [endoplasmic reticulum] + 4 D-mannose [endoplasmic reticulum]. Endoplasmic reticulum mannosyl-oligosaccharide 1,2-alpha-mannosidase (EC 3.2.1.113) (ER alpha-1,2-mannosidase) (Man(9)-alpha-mannosidase) (No1), encoded by G0VL06_NAUCC.
- G00012 + 4 D-mannose -> pmet_r_4271_REV in the endoplasmic reticulum. Endoplasmic reticulum mannosyl-oligosaccharide 1,2-alpha-mannosidase (EC 3.2.1.113) (ER alpha-1,2-mannosidase) (Man(9)-alpha-mannosidase) (reversible) (arm), encoded by G0VL06_NAUCC or G0VKI7_NAUCC.
- 1.0288e-10 prot_G0VL06 [cytoplasm] + pmet_r_4271_REV [endoplasmic reticulum] -> 4 H2O [endoplasmic reticulum] + G00011 [endoplasmic reticulum]. Endoplasmic reticulum mannosyl-oligosaccharide 1,2-alpha-mannosidase (EC 3.2.1.113) (ER alpha-1,2-mannosidase) (Man(9)-alpha-mannosidase) (reversible) (No1), encoded by G0VL06_NAUCC.
- H2O + G00011 -> pmet_r_4272 in the endoplasmic reticulum. alpha 1,2-mannosyloligosaccharide alpha-D-mannohydrolase (arm), encoded by G0VL06_NAUCC or G0VKI7_NAUCC.
- 1.0288e-10 prot_G0VL06 [cytoplasm] + pmet_r_4272 [endoplasmic reticulum] -> G10694 [endoplasmic reticulum] + D-mannose [endoplasmic reticulum]. alpha 1,2-mannosyloligosaccharide alpha-D-mannohydrolase (No1), encoded by G0VL06_NAUCC.
- GDP-alpha-D-mannose + G10694 -> H+ + GDP + G01813 in the endoplasmic reticulum. Initiation-specific alpha-1,6-mannosyltransferase (EC 2.4.1.232) (Outer chain elongation protein 1), encoded by G0V5K9_NAUCC. NOTES: added after new annotation (PR #142)
- H+ + GDP + G01813 -> GDP-alpha-D-mannose + G10694 in the endoplasmic reticulum. Initiation-specific alpha-1,6-mannosyltransferase (EC 2.4.1.232) (Outer chain elongation protein 1) (reversible), encoded by G0V5K9_NAUCC. NOTES: added after new annotation (PR #142)
- GDP-alpha-D-mannose + G00003 -> H+ + GDP + G00004 in the endoplasmic reticulum. Alpha-1,3/1,6-mannosyltransferase ALG2 (EC 2.4.1.132) (EC 2.4.1.257) (Asparagine-linked glycosylation protein 2) (GDP-Man:Man(1)GlcNAc(2)-PP-Dol alpha-1,3-mannosyltransferase) (GDP-Man:Man(1)GlcNAc(2)-PP-dolichol mannosyltransferase) (GDP-Man:Man(2)GlcNAc(2)-PP-Dol alpha-1,6-mannosyltransferase), encoded by G0VEK4_NAUCC. NOTES: added after new annotation (PR #142)
- GDP-alpha-D-mannose + G00004 -> H+ + GDP + G00005 in the endoplasmic reticulum. GDP-D-mannose:D-Man-alpha-(1->3)-D-Man-beta-(1->4)-D-GlcNAc-beta-(1->4)-D-GlcNAc-diphosphodolichol alpha-6-mannosyltransferase (EC 2.4.1.132, 2.4.1.257), encoded by G0VEK4_NAUCC. NOTES: added after new annotation (PR #142)
- 2 GDP-alpha-D-mannose + G00005 -> 2 H+ + 2 GDP + G10526 in the endoplasmic reticulum. GDP-mannose:glycolipid 1,2-alpha-D-mannosyltransferase (EC 2.4.1.131), encoded by G0VIH6_NAUCC. NOTES: added after new annotation (PR #142)
- 2 GDP-alpha-D-mannose + G10526 -> 2 H+ + 2 GDP + G00006 in the endoplasmic reticulum. GDP-mannose:glycolipid 1,2-alpha-D-mannosyltransferase (EC 2.4.1.131), encoded by G0VIH6_NAUCC. NOTES: added after new annotation (PR #142)
- 2 H+ + 2 GDP + G00006 -> 2 GDP-alpha-D-mannose + G10526 in the endoplasmic reticulum. GDP-mannose:glycolipid 1,2-alpha-D-mannosyltransferase (reversible) (EC 2.4.1.131), encoded by G0VIH6_NAUCC. NOTES: added after new annotation (PR #142)
- 2 H+ + 2 GDP + G10526 -> 2 GDP-alpha-D-mannose + G00005 in the endoplasmic reticulum. GDP-mannose:glycolipid 1,2-alpha-D-mannosyltransferase (reversible) (EC 2.4.1.131), encoded by G0VIH6_NAUCC. NOTES: added after new annotation (PR #142)
- H+ + GDP + G00005 -> GDP-alpha-D-mannose + G00004 in the endoplasmic reticulum. GDP-D-mannose:D-Man-alpha-(1->3)-D-Man-beta-(1->4)-D-GlcNAc-beta-(1->4)-D-GlcNAc-diphosphodolichol alpha-6-mannosyltransferase (reversible) (EC 2.4.1.132, 2.4.1.257), encoded by G0VEK4_NAUCC. NOTES: added after new annotation (PR #142)
- H+ + GDP + G00004 -> GDP-alpha-D-mannose + G00003 in the endoplasmic reticulum. Alpha-1,3/1,6-mannosyltransferase ALG2 (EC 2.4.1.132) (EC 2.4.1.257) (Asparagine-linked glycosylation protein 2) (GDP-Man:Man(1)GlcNAc(2)-PP-Dol alpha-1,3-mannosyltransferase) (GDP-Man:Man(1)GlcNAc(2)-PP-dolichol mannosyltransferase) (GDP-Man:Man(2)GlcNAc(2)-PP-Dol alpha-1,6-mannosyltransferase) (reversible), encoded by G0VEK4_NAUCC. NOTES: added after new annotation (PR #142)
- G10694 + D-mannose -> pmet_r_4272_REV in the endoplasmic reticulum. alpha 1,2-mannosyloligosaccharide alpha-D-mannohydrolase (reversible) (arm), encoded by G0VL06_NAUCC or G0VKI7_NAUCC.
- 1.0288e-10 prot_G0VL06 [cytoplasm] + pmet_r_4272_REV [endoplasmic reticulum] -> H2O [endoplasmic reticulum] + G00011 [endoplasmic reticulum]. alpha 1,2-mannosyloligosaccharide alpha-D-mannohydrolase (reversible) (No1), encoded by G0VL06_NAUCC.
- 1.0288e-10 prot_G0VKI7 [cytoplasm] + pmet_r_4272_REV [endoplasmic reticulum] -> H2O [endoplasmic reticulum] + G00011 [endoplasmic reticulum]. alpha 1,2-mannosyloligosaccharide alpha-D-mannohydrolase (reversible) (No2), encoded by G0VKI7_NAUCC.
- 1.0288e-10 prot_G0VKI7 [cytoplasm] + pmet_r_4272 [endoplasmic reticulum] -> G10694 [endoplasmic reticulum] + D-mannose [endoplasmic reticulum]. alpha 1,2-mannosyloligosaccharide alpha-D-mannohydrolase (No2), encoded by G0VKI7_NAUCC.
- 1.0288e-10 prot_G0VKI7 [cytoplasm] + pmet_r_4271_REV [endoplasmic reticulum] -> 4 H2O [endoplasmic reticulum] + G00011 [endoplasmic reticulum]. Endoplasmic reticulum mannosyl-oligosaccharide 1,2-alpha-mannosidase (EC 3.2.1.113) (ER alpha-1,2-mannosidase) (Man(9)-alpha-mannosidase) (reversible) (No2), encoded by G0VKI7_NAUCC.
- pmet_r_4271 [endoplasmic reticulum] + 1.0288e-10 prot_G0VKI7 [cytoplasm] -> G00012 [endoplasmic reticulum] + 4 D-mannose [endoplasmic reticulum]. Endoplasmic reticulum mannosyl-oligosaccharide 1,2-alpha-mannosidase (EC 3.2.1.113) (ER alpha-1,2-mannosidase) (Man(9)-alpha-mannosidase) (No2), encoded by G0VKI7_NAUCC.
- GDP + H2O -> GMP + H+ + phosphate in the Golgi. nucleoside-diphosphatase (GDP), Golgi (EC 3.6.1.42), encoded by G0VHJ7_NAUCC.
- GDP-alpha-D-mannose [cytoplasm] + GMP [Golgi] -> GDP-alpha-D-mannose [Golgi] + GMP [cytoplasm]. GDP-mannose antiport, encoded by G0VF47_NAUCC.
- GDP-alpha-D-mannose + inositol-P-ceramide A (C24) -> GDP + mannosylinositol phosphorylceramide A (C24) in the Golgi. MIPC synthase (EC 2.-.-.-, 2.4.-.-), encoded by G0VFG5_NAUCC and G0VBJ1_NAUCC.
- mannosylinositol phosphorylceramide A (C24) [Golgi] + 1-phosphatidyl-1D-myo-inositol (1-16:0, 2-16:1) [Golgi membrane] -> inositol phosphomannosylinositol phosphoceramide A (C24) [Golgi] + diglyceride (1-16:0, 2-16:1) [Golgi membrane]. inositolphosphotransferase (PI (1-16:0, 2-16:1) MIPC-A (C24)) (EC 2.-.-.-), encoded by G0VAI2_NAUCC.
- inositol phosphomannosylinositol phosphoceramide A (C24) [Golgi] -> 1.29853 inositol phosphomannosylinositol phosphoceramide backbone [Golgi] + 0.284483 C18:0 chain [cytoplasm] + 0.368644 C24:0 chain [cytoplasm]. inositol phosphomannosylinositol phosphoceramide A (C24) [Golgi] SLIME rxn, no gene assigned. NOTES: pseudo-reaction part of the SLIMEr formalism (PR #112); units in mg/gDWh
- inositol phosphomannosylinositol phosphoceramide backbone [Golgi] -> inositol phosphomannosylinositol phosphoceramide backbone [cytoplasm]. inositol phosphomannosylinositol phosphoceramide transport, no gene assigned. NOTES: pseudo-reaction part of the SLIMEr formalism (PR #112); units in mg/gDWh
- 0.00808584 C16:0 chain + 0.0237302 C16:1 chain + 0.00226632 C18:0 chain + 0.00870664 C18:1 chain -> lipid chain in the cytoplasm. lipid chain pseudoreaction, no gene assigned. NOTES: pseudo-reaction part of the SLIMEr formalism (PR #112); units in mg/gDWh
- lipid backbone + lipid chain -> lipid in the cytoplasm. lipid pseudoreaction - merge, no gene assigned. NOTES: pseudo-reaction part of the SLIMEr formalism (PR #112); units in mg/gDWh
- inositol phosphomannosylinositol phosphoceramide A (C24) [Golgi] -> inositol phosphomannosylinositol phosphoceramide A (C24) [endoplasmic reticulum]. M(IP)2C transport, no gene assigned.
- inositol phosphomannosylinositol phosphoceramide A (C24) [endoplasmic reticulum] -> inositol phosphomannosylinositol phosphoceramide A (C24) [Golgi]. M(IP)2C transport (reversible), no gene assigned.
- diglyceride (1-16:0, 2-16:1) [Golgi membrane] -> diglyceride (1-16:0, 2-16:1) [endoplasmic reticulum membrane]. diglyceride (1-16:0, 2-16:1) transport, ER membrane-Golgi membrane (reversible), no gene assigned.
- diglyceride (1-16:0, 2-16:1) [endoplasmic reticulum membrane] -> diglyceride (1-16:0, 2-16:1) [Golgi membrane]. diglyceride (1-16:0, 2-16:1) transport, ER membrane-Golgi membrane, no gene assigned.
- diglyceride (1-16:0, 2-16:1) [endoplasmic reticulum membrane] -> 0.568922 diglyceride backbone [endoplasmic reticulum membrane] + 0.256429 C16:0 chain [cytoplasm] + 0.254413 C16:1 chain [cytoplasm]. diglyceride (1-16:0, 2-16:1) [endoplasmic reticulum membrane] SLIME rxn, no gene assigned. NOTES: pseudo-reaction part of the SLIMEr formalism (PR #112); units in mg/gDWh
- diglyceride backbone [endoplasmic reticulum membrane] -> diglyceride backbone [cytoplasm]. diglyceride transport, no gene assigned. NOTES: pseudo-reaction part of the SLIMEr formalism (PR #112); units in mg/gDWh
- diglyceride (1-16:0, 2-16:1) [endoplasmic reticulum membrane] -> diglyceride (1-16:0, 2-16:1) [cytoplasm]. diglyceride (1-16:0, 2-16:1) transport, cytoplasm-ER membrane (reversible), no gene assigned.
- diglyceride (1-16:0, 2-16:1) [cytoplasm] -> diglyceride (1-16:0, 2-16:1) [endoplasmic reticulum membrane]. diglyceride (1-16:0, 2-16:1) transport, cytoplasm-ER membrane, no gene assigned.
- diglyceride (1-16:0, 2-16:1) [cytoplasm] -> diglyceride (1-16:0, 2-16:1) [lipid particle]. diglyceride (1-16:0, 2-16:1) transport, cytoplasm-lipid particle, no gene assigned.
- diglyceride (1-16:0, 2-16:1) [lipid particle] -> diglyceride (1-16:0, 2-16:1) [cytoplasm]. diglyceride (1-16:0, 2-16:1) transport, cytoplasm-lipid particle (reversible), no gene assigned.
- diglyceride (1-16:0, 2-16:1) [cytoplasm] -> diglyceride (1-16:0, 2-16:1) [nucleus]. diglyceride (1-16:0, 2-16:1) transport, nucleus-cytoplasm (reversible), no gene assigned.
- diglyceride (1-16:0, 2-16:1) [nucleus] -> diglyceride (1-16:0, 2-16:1) [cytoplasm]. diglyceride (1-16:0, 2-16:1) transport, nucleus-cytoplasm, no gene assigned.
- diglyceride (1-16:0, 2-16:1) [cytoplasm] -> diglyceride (1-16:0, 2-16:1) [mitochondrial membrane]. diglyceride (1-16:0, 2-16:1) transport, mitochondrial membrane-cytoplasm (reversible), no gene assigned.
- diglyceride (1-16:0, 2-16:1) [mitochondrial membrane] -> diglyceride (1-16:0, 2-16:1) [cytoplasm]. diglyceride (1-16:0, 2-16:1) transport, mitochondrial membrane-cytoplasm, no gene assigned.
- mannosylinositol phosphorylceramide A (C24) [Golgi] + 1-phosphatidyl-1D-myo-inositol (1-16:1, 2-16:1) [Golgi membrane] -> inositol phosphomannosylinositol phosphoceramide A (C24) [Golgi] + diglyceride (1-16:1, 2-16:1) [Golgi membrane]. inositolphosphotransferase (PI (1-16:1, 2-16:1) MIPC-A (C24)) (EC 2.-.-.-), encoded by G0VAI2_NAUCC.
- diglyceride (1-16:1, 2-16:1) [Golgi membrane] -> diglyceride (1-16:1, 2-16:1) [endoplasmic reticulum membrane]. diglyceride (1-16:1, 2-16:1) transport, ER membrane-Golgi membrane (reversible), no gene assigned.
- diglyceride (1-16:1, 2-16:1) [endoplasmic reticulum membrane] -> diglyceride (1-16:1, 2-16:1) [Golgi membrane]. diglyceride (1-16:1, 2-16:1) transport, ER membrane-Golgi membrane, no gene assigned.
- diglyceride (1-16:1, 2-16:1) [endoplasmic reticulum membrane] -> 0.56489 diglyceride backbone [endoplasmic reticulum membrane] + 0.508826 C16:1 chain [cytoplasm]. diglyceride (1-16:1, 2-16:1) [endoplasmic reticulum membrane] SLIME rxn, no gene assigned. NOTES: pseudo-reaction part of the SLIMEr formalism (PR #112); units in mg/gDWh
- diglyceride (1-16:1, 2-16:1) [endoplasmic reticulum membrane] -> diglyceride (1-16:1, 2-16:1) [cytoplasm]. diglyceride (1-16:1, 2-16:1) transport, cytoplasm-ER membrane (reversible), no gene assigned.
- diglyceride (1-16:1, 2-16:1) [cytoplasm] -> diglyceride (1-16:1, 2-16:1) [endoplasmic reticulum membrane]. diglyceride (1-16:1, 2-16:1) transport, cytoplasm-ER membrane, no gene assigned.
- diglyceride (1-16:1, 2-16:1) [cytoplasm] -> diglyceride (1-16:1, 2-16:1) [lipid particle]. diglyceride (1-16:1, 2-16:1) transport, cytoplasm-lipid particle, no gene assigned.
- diglyceride (1-16:1, 2-16:1) [lipid particle] -> diglyceride (1-16:1, 2-16:1) [cytoplasm]. diglyceride (1-16:1, 2-16:1) transport, cytoplasm-lipid particle (reversible), no gene assigned.
- diglyceride (1-16:1, 2-16:1) [cytoplasm] -> diglyceride (1-16:1, 2-16:1) [nucleus]. diglyceride (1-16:1, 2-16:1) transport, nucleus-cytoplasm (reversible), no gene assigned.
- diglyceride (1-16:1, 2-16:1) [nucleus] -> diglyceride (1-16:1, 2-16:1) [cytoplasm]. diglyceride (1-16:1, 2-16:1) transport, nucleus-cytoplasm, no gene assigned.
- diglyceride (1-16:1, 2-16:1) [cytoplasm] -> diglyceride (1-16:1, 2-16:1) [mitochondrial membrane]. diglyceride (1-16:1, 2-16:1) transport, mitochondrial membrane-cytoplasm (reversible), no gene assigned.
- diglyceride (1-16:1, 2-16:1) [mitochondrial membrane] -> diglyceride (1-16:1, 2-16:1) [cytoplasm]. diglyceride (1-16:1, 2-16:1) transport, mitochondrial membrane-cytoplasm, no gene assigned.
- mannosylinositol phosphorylceramide A (C24) [Golgi] + 1-phosphatidyl-1D-myo-inositol (1-18:0, 2-16:1) [Golgi membrane] -> inositol phosphomannosylinositol phosphoceramide A (C24) [Golgi] + diglyceride (1-18:0, 2-16:1) [Golgi membrane]. inositolphosphotransferase (PI (1-18:0, 2-16:1) MIPC-A (C24)) (EC 2.-.-.-), encoded by G0VAI2_NAUCC.
- diglyceride (1-18:0, 2-16:1) [Golgi membrane] -> diglyceride (1-18:0, 2-16:1) [endoplasmic reticulum membrane]. diglyceride (1-18:0, 2-16:1) transport, ER membrane-Golgi membrane (reversible), no gene assigned.
- diglyceride (1-18:0, 2-16:1) [endoplasmic reticulum membrane] -> diglyceride (1-18:0, 2-16:1) [Golgi membrane]. diglyceride (1-18:0, 2-16:1) transport, ER membrane-Golgi membrane, no gene assigned.
- diglyceride (1-18:0, 2-16:1) [endoplasmic reticulum membrane] -> 0.59496 diglyceride backbone [endoplasmic reticulum membrane] + 0.254413 C16:1 chain [cytoplasm] + 0.284483 C18:0 chain [cytoplasm]. diglyceride (1-18:0, 2-16:1) [endoplasmic reticulum membrane] SLIME rxn, no gene assigned. NOTES: pseudo-reaction part of the SLIMEr formalism (PR #112); units in mg/gDWh
- diglyceride (1-18:0, 2-16:1) [endoplasmic reticulum membrane] -> diglyceride (1-18:0, 2-16:1) [cytoplasm]. diglyceride (1-18:0, 2-16:1) transport, cytoplasm-ER membrane (reversible), no gene assigned.
- diglyceride (1-18:0, 2-16:1) [cytoplasm] -> diglyceride (1-18:0, 2-16:1) [endoplasmic reticulum membrane]. diglyceride (1-18:0, 2-16:1) transport, cytoplasm-ER membrane, no gene assigned.
- diglyceride (1-18:0, 2-16:1) [cytoplasm] -> diglyceride (1-18:0, 2-16:1) [lipid particle]. diglyceride (1-18:0, 2-16:1) transport, cytoplasm-lipid particle, no gene assigned.
- diglyceride (1-18:0, 2-16:1) [lipid particle] -> diglyceride (1-18:0, 2-16:1) [cytoplasm]. diglyceride (1-18:0, 2-16:1) transport, cytoplasm-lipid particle (reversible), no gene assigned.
- diglyceride (1-18:0, 2-16:1) [cytoplasm] -> diglyceride (1-18:0, 2-16:1) [nucleus]. diglyceride (1-18:0, 2-16:1) transport, nucleus-cytoplasm (reversible), no gene assigned.
- diglyceride (1-18:0, 2-16:1) [nucleus] -> diglyceride (1-18:0, 2-16:1) [cytoplasm]. diglyceride (1-18:0, 2-16:1) transport, nucleus-cytoplasm, no gene assigned.
- diglyceride (1-18:0, 2-16:1) [cytoplasm] -> diglyceride (1-18:0, 2-16:1) [mitochondrial membrane]. diglyceride (1-18:0, 2-16:1) transport, mitochondrial membrane-cytoplasm (reversible), no gene assigned.
- diglyceride (1-18:0, 2-16:1) [mitochondrial membrane] -> diglyceride (1-18:0, 2-16:1) [cytoplasm]. diglyceride (1-18:0, 2-16:1) transport, mitochondrial membrane-cytoplasm, no gene assigned.
- mannosylinositol phosphorylceramide A (C24) [Golgi] + 1-phosphatidyl-1D-myo-inositol (1-18:1, 2-16:1) [Golgi membrane] -> inositol phosphomannosylinositol phosphoceramide A (C24) [Golgi] + diglyceride (1-18:1, 2-16:1) [Golgi membrane]. inositolphosphotransferase (PI (1-18:1, 2-16:1) MIPC-A (C24)) (EC 2.-.-.-), encoded by G0VAI2_NAUCC.
- diglyceride (1-18:1, 2-16:1) [Golgi membrane] -> diglyceride (1-18:1, 2-16:1) [endoplasmic reticulum membrane]. diglyceride (1-18:1, 2-16:1) transport, ER membrane-Golgi membrane (reversible), no gene assigned.
- diglyceride (1-18:1, 2-16:1) [endoplasmic reticulum membrane] -> diglyceride (1-18:1, 2-16:1) [Golgi membrane]. diglyceride (1-18:1, 2-16:1) transport, ER membrane-Golgi membrane, no gene assigned.
- diglyceride (1-18:1, 2-16:1) [endoplasmic reticulum membrane] -> 0.592944 diglyceride backbone [endoplasmic reticulum membrane] + 0.254413 C16:1 chain [cytoplasm] + 0.282467 C18:1 chain [cytoplasm]. diglyceride (1-18:1, 2-16:1) [endoplasmic reticulum membrane] SLIME rxn, no gene assigned. NOTES: pseudo-reaction part of the SLIMEr formalism (PR #112); units in mg/gDWh
- diglyceride (1-18:1, 2-16:1) [endoplasmic reticulum membrane] -> diglyceride (1-18:1, 2-16:1) [cytoplasm]. diglyceride (1-18:1, 2-16:1) transport, cytoplasm-ER membrane (reversible), no gene assigned.
- diglyceride (1-18:1, 2-16:1) [cytoplasm] -> diglyceride (1-18:1, 2-16:1) [endoplasmic reticulum membrane]. diglyceride (1-18:1, 2-16:1) transport, cytoplasm-ER membrane, no gene assigned.
- diglyceride (1-18:1, 2-16:1) [cytoplasm] -> diglyceride (1-18:1, 2-16:1) [lipid particle]. diglyceride (1-18:1, 2-16:1) transport, cytoplasm-lipid particle, no gene assigned.
- diglyceride (1-18:1, 2-16:1) [lipid particle] -> diglyceride (1-18:1, 2-16:1) [cytoplasm]. diglyceride (1-18:1, 2-16:1) transport, cytoplasm-lipid particle (reversible), no gene assigned.
- diglyceride (1-18:1, 2-16:1) [cytoplasm] -> diglyceride (1-18:1, 2-16:1) [nucleus]. diglyceride (1-18:1, 2-16:1) transport, nucleus-cytoplasm (reversible), no gene assigned.
- diglyceride (1-18:1, 2-16:1) [nucleus] -> diglyceride (1-18:1, 2-16:1) [cytoplasm]. diglyceride (1-18:1, 2-16:1) transport, nucleus-cytoplasm, no gene assigned.
- diglyceride (1-18:1, 2-16:1) [cytoplasm] -> diglyceride (1-18:1, 2-16:1) [mitochondrial membrane]. diglyceride (1-18:1, 2-16:1) transport, mitochondrial membrane-cytoplasm (reversible), no gene assigned.
- diglyceride (1-18:1, 2-16:1) [mitochondrial membrane] -> diglyceride (1-18:1, 2-16:1) [cytoplasm]. diglyceride (1-18:1, 2-16:1) transport, mitochondrial membrane-cytoplasm, no gene assigned.
- mannosylinositol phosphorylceramide A (C24) [Golgi] + 1-phosphatidyl-1D-myo-inositol (1-16:0, 2-18:1) [Golgi membrane] -> inositol phosphomannosylinositol phosphoceramide A (C24) [Golgi] + diglyceride (1-16:0, 2-18:1) [Golgi membrane]. inositolphosphotransferase (PI (1-16:0, 2-18:1) MIPC-A (C24)) (EC 2.-.-.-), encoded by G0VAI2_NAUCC.
- diglyceride (1-16:0, 2-18:1) [Golgi membrane] -> diglyceride (1-16:0, 2-18:1) [endoplasmic reticulum membrane]. diglyceride (1-16:0, 2-18:1) transport, ER membrane-Golgi membrane (reversible), no gene assigned.
- diglyceride (1-16:0, 2-18:1) [endoplasmic reticulum membrane] -> diglyceride (1-16:0, 2-18:1) [Golgi membrane]. diglyceride (1-16:0, 2-18:1) transport, ER membrane-Golgi membrane, no gene assigned.
- diglyceride (1-16:0, 2-18:1) [endoplasmic reticulum membrane] -> 0.59496 diglyceride backbone [endoplasmic reticulum membrane] + 0.256429 C16:0 chain [cytoplasm] + 0.282467 C18:1 chain [cytoplasm]. diglyceride (1-16:0, 2-18:1) [endoplasmic reticulum membrane] SLIME rxn, no gene assigned. NOTES: pseudo-reaction part of the SLIMEr formalism (PR #112); units in mg/gDWh
- diglyceride (1-16:0, 2-18:1) [endoplasmic reticulum membrane] -> diglyceride (1-16:0, 2-18:1) [cytoplasm]. diglyceride (1-16:0, 2-18:1) transport, cytoplasm-ER membrane (reversible), no gene assigned.
- diglyceride (1-16:0, 2-18:1) [cytoplasm] -> diglyceride (1-16:0, 2-18:1) [endoplasmic reticulum membrane]. diglyceride (1-16:0, 2-18:1) transport, cytoplasm-ER membrane, no gene assigned.
- diglyceride (1-16:0, 2-18:1) [cytoplasm] -> diglyceride (1-16:0, 2-18:1) [lipid particle]. diglyceride (1-16:0, 2-18:1) transport, cytoplasm-lipid particle, no gene assigned.
- diglyceride (1-16:0, 2-18:1) [lipid particle] -> diglyceride (1-16:0, 2-18:1) [cytoplasm]. diglyceride (1-16:0, 2-18:1) transport, cytoplasm-lipid particle (reversible), no gene assigned.
- diglyceride (1-16:0, 2-18:1) [cytoplasm] -> diglyceride (1-16:0, 2-18:1) [nucleus]. diglyceride (1-16:0, 2-18:1) transport, nucleus-cytoplasm (reversible), no gene assigned.
- diglyceride (1-16:0, 2-18:1) [nucleus] -> diglyceride (1-16:0, 2-18:1) [cytoplasm]. diglyceride (1-16:0, 2-18:1) transport, nucleus-cytoplasm, no gene assigned.
- diglyceride (1-16:0, 2-18:1) [cytoplasm] -> diglyceride (1-16:0, 2-18:1) [mitochondrial membrane]. diglyceride (1-16:0, 2-18:1) transport, mitochondrial membrane-cytoplasm (reversible), no gene assigned.
- diglyceride (1-16:0, 2-18:1) [mitochondrial membrane] -> diglyceride (1-16:0, 2-18:1) [cytoplasm]. diglyceride (1-16:0, 2-18:1) transport, mitochondrial membrane-cytoplasm, no gene assigned.
- mannosylinositol phosphorylceramide A (C24) [Golgi] + 1-phosphatidyl-1D-myo-inositol (1-16:1, 2-18:1) [Golgi membrane] -> inositol phosphomannosylinositol phosphoceramide A (C24) [Golgi] + diglyceride (1-16:1, 2-18:1) [Golgi membrane]. inositolphosphotransferase (PI (1-16:1, 2-18:1) MIPC-A (C24)) (EC 2.-.-.-), encoded by G0VAI2_NAUCC.
- diglyceride (1-16:1, 2-18:1) [Golgi membrane] -> diglyceride (1-16:1, 2-18:1) [endoplasmic reticulum membrane]. diglyceride (1-16:1, 2-18:1) transport, ER membrane-Golgi membrane (reversible), no gene assigned.
- diglyceride (1-16:1, 2-18:1) [endoplasmic reticulum membrane] -> diglyceride (1-16:1, 2-18:1) [Golgi membrane]. diglyceride (1-16:1, 2-18:1) transport, ER membrane-Golgi membrane, no gene assigned.
- diglyceride (1-16:1, 2-18:1) [endoplasmic reticulum membrane] -> 0.592944 diglyceride backbone [endoplasmic reticulum membrane] + 0.254413 C16:1 chain [cytoplasm] + 0.282467 C18:1 chain [cytoplasm]. diglyceride (1-16:1, 2-18:1) [endoplasmic reticulum membrane] SLIME rxn, no gene assigned. NOTES: pseudo-reaction part of the SLIMEr formalism (PR #112); units in mg/gDWh
- diglyceride (1-16:1, 2-18:1) [endoplasmic reticulum membrane] -> diglyceride (1-16:1, 2-18:1) [cytoplasm]. diglyceride (1-16:1, 2-18:1) transport, cytoplasm-ER membrane (reversible), no gene assigned.
- diglyceride (1-16:1, 2-18:1) [cytoplasm] -> diglyceride (1-16:1, 2-18:1) [endoplasmic reticulum membrane]. diglyceride (1-16:1, 2-18:1) transport, cytoplasm-ER membrane, no gene assigned.
- diglyceride (1-16:1, 2-18:1) [cytoplasm] -> diglyceride (1-16:1, 2-18:1) [lipid particle]. diglyceride (1-16:1, 2-18:1) transport, cytoplasm-lipid particle, no gene assigned.
- diglyceride (1-16:1, 2-18:1) [lipid particle] -> diglyceride (1-16:1, 2-18:1) [cytoplasm]. diglyceride (1-16:1, 2-18:1) transport, cytoplasm-lipid particle (reversible), no gene assigned.
- diglyceride (1-16:1, 2-18:1) [cytoplasm] -> diglyceride (1-16:1, 2-18:1) [nucleus]. diglyceride (1-16:1, 2-18:1) transport, nucleus-cytoplasm (reversible), no gene assigned.
- diglyceride (1-16:1, 2-18:1) [nucleus] -> diglyceride (1-16:1, 2-18:1) [cytoplasm]. diglyceride (1-16:1, 2-18:1) transport, nucleus-cytoplasm, no gene assigned.
- diglyceride (1-16:1, 2-18:1) [cytoplasm] -> diglyceride (1-16:1, 2-18:1) [mitochondrial membrane]. diglyceride (1-16:1, 2-18:1) transport, mitochondrial membrane-cytoplasm (reversible), no gene assigned.
- diglyceride (1-16:1, 2-18:1) [mitochondrial membrane] -> diglyceride (1-16:1, 2-18:1) [cytoplasm]. diglyceride (1-16:1, 2-18:1) transport, mitochondrial membrane-cytoplasm, no gene assigned.
- mannosylinositol phosphorylceramide A (C24) [Golgi] + 1-phosphatidyl-1D-myo-inositol (1-18:0, 2-18:1) [Golgi membrane] -> inositol phosphomannosylinositol phosphoceramide A (C24) [Golgi] + diglyceride (1-18:0, 2-18:1) [Golgi membrane]. inositolphosphotransferase (PI (1-18:0, 2-18:1) MIPC-A (C24)) (EC 2.-.-.-), encoded by G0VAI2_NAUCC.
- diglyceride (1-18:0, 2-18:1) [Golgi membrane] -> diglyceride (1-18:0, 2-18:1) [endoplasmic reticulum membrane]. diglyceride (1-18:0, 2-18:1) transport, ER membrane-Golgi membrane (reversible), no gene assigned.
- diglyceride (1-18:0, 2-18:1) [endoplasmic reticulum membrane] -> diglyceride (1-18:0, 2-18:1) [Golgi membrane]. diglyceride (1-18:0, 2-18:1) transport, ER membrane-Golgi membrane, no gene assigned.
- diglyceride (1-18:0, 2-18:1) [endoplasmic reticulum membrane] -> 0.623014 diglyceride backbone [endoplasmic reticulum membrane] + 0.284483 C18:0 chain [cytoplasm] + 0.282467 C18:1 chain [cytoplasm]. diglyceride (1-18:0, 2-18:1) [endoplasmic reticulum membrane] SLIME rxn, no gene assigned. NOTES: pseudo-reaction part of the SLIMEr formalism (PR #112); units in mg/gDWh
- diglyceride (1-18:0, 2-18:1) [endoplasmic reticulum membrane] -> diglyceride (1-18:0, 2-18:1) [cytoplasm]. diglyceride (1-18:0, 2-18:1) transport, cytoplasm-ER membrane (reversible), no gene assigned.
- diglyceride (1-18:0, 2-18:1) [cytoplasm] -> diglyceride (1-18:0, 2-18:1) [endoplasmic reticulum membrane]. diglyceride (1-18:0, 2-18:1) transport, cytoplasm-ER membrane, no gene assigned.
- diglyceride (1-18:0, 2-18:1) [cytoplasm] -> diglyceride (1-18:0, 2-18:1) [lipid particle]. diglyceride (1-18:0, 2-18:1) transport, cytoplasm-lipid particle, no gene assigned.
- diglyceride (1-18:0, 2-18:1) [lipid particle] -> diglyceride (1-18:0, 2-18:1) [cytoplasm]. diglyceride (1-18:0, 2-18:1) transport, cytoplasm-lipid particle (reversible), no gene assigned.
- diglyceride (1-18:0, 2-18:1) [cytoplasm] -> diglyceride (1-18:0, 2-18:1) [nucleus]. diglyceride (1-18:0, 2-18:1) transport, nucleus-cytoplasm (reversible), no gene assigned.
- diglyceride (1-18:0, 2-18:1) [nucleus] -> diglyceride (1-18:0, 2-18:1) [cytoplasm]. diglyceride (1-18:0, 2-18:1) transport, nucleus-cytoplasm, no gene assigned.
- mannosylinositol phosphorylceramide A (C24) [Golgi] + 1-phosphatidyl-1D-myo-inositol (1-18:1, 2-18:1) [Golgi membrane] -> inositol phosphomannosylinositol phosphoceramide A (C24) [Golgi] + diglyceride (1-18:1, 2-18:1) [Golgi membrane]. inositolphosphotransferase (PI (1-18:1, 2-18:1) MIPC-A (C24)) (EC 2.-.-.-), encoded by G0VAI2_NAUCC.
- diglyceride (1-18:1, 2-18:1) [Golgi membrane] -> diglyceride (1-18:1, 2-18:1) [endoplasmic reticulum membrane]. diglyceride (1-18:1, 2-18:1) transport, ER membrane-Golgi membrane (reversible), no gene assigned.
- diglyceride (1-18:1, 2-18:1) [endoplasmic reticulum membrane] -> diglyceride (1-18:1, 2-18:1) [Golgi membrane]. diglyceride (1-18:1, 2-18:1) transport, ER membrane-Golgi membrane, no gene assigned.
- diglyceride (1-18:1, 2-18:1) [endoplasmic reticulum membrane] -> 0.620998 diglyceride backbone [endoplasmic reticulum membrane] + 0.564934 C18:1 chain [cytoplasm]. diglyceride (1-18:1, 2-18:1) [endoplasmic reticulum membrane] SLIME rxn, no gene assigned. NOTES: pseudo-reaction part of the SLIMEr formalism (PR #112); units in mg/gDWh
- diglyceride (1-18:1, 2-18:1) [endoplasmic reticulum membrane] -> diglyceride (1-18:1, 2-18:1) [cytoplasm]. diglyceride (1-18:1, 2-18:1) transport, cytoplasm-ER membrane (reversible), no gene assigned.
- diglyceride (1-18:1, 2-18:1) [cytoplasm] -> diglyceride (1-18:1, 2-18:1) [endoplasmic reticulum membrane]. diglyceride (1-18:1, 2-18:1) transport, cytoplasm-ER membrane, no gene assigned.
- diglyceride (1-18:1, 2-18:1) [cytoplasm] -> diglyceride (1-18:1, 2-18:1) [lipid particle]. diglyceride (1-18:1, 2-18:1) transport, cytoplasm-lipid particle, no gene assigned.
- diglyceride (1-18:1, 2-18:1) [lipid particle] -> diglyceride (1-18:1, 2-18:1) [cytoplasm]. diglyceride (1-18:1, 2-18:1) transport, cytoplasm-lipid particle (reversible), no gene assigned.
- diglyceride (1-18:1, 2-18:1) [cytoplasm] -> diglyceride (1-18:1, 2-18:1) [nucleus]. diglyceride (1-18:1, 2-18:1) transport, nucleus-cytoplasm (reversible), no gene assigned.
- diglyceride (1-18:1, 2-18:1) [nucleus] -> diglyceride (1-18:1, 2-18:1) [cytoplasm]. diglyceride (1-18:1, 2-18:1) transport, nucleus-cytoplasm, no gene assigned.
- mannosylinositol phosphorylceramide A (C24) [Golgi] -> 1.05641 mannosylinositol phosphorylceramide backbone [Golgi] + 0.284483 C18:0 chain [cytoplasm] + 0.368644 C24:0 chain [cytoplasm]. mannosylinositol phosphorylceramide A (C24) [Golgi] SLIME rxn, no gene assigned. NOTES: pseudo-reaction part of the SLIMEr formalism (PR #112); units in mg/gDWh
- mannosylinositol phosphorylceramide backbone [Golgi] -> mannosylinositol phosphorylceramide backbone [cytoplasm]. mannosylinositol phosphorylceramide transport, no gene assigned. NOTES: pseudo-reaction part of the SLIMEr formalism (PR #112); units in mg/gDWh
- mannosylinositol phosphorylceramide A (C24) [Golgi] -> mannosylinositol phosphorylceramide A (C24) [endoplasmic reticulum]. MIPC transport, no gene assigned.
- mannosylinositol phosphorylceramide A (C24) [endoplasmic reticulum] -> mannosylinositol phosphorylceramide A (C24) [Golgi]. MIPC transport (reversible), no gene assigned.
- GDP-alpha-D-mannose + inositol-P-ceramide A (C26) -> GDP + mannosylinositol phosphorylceramide A (C26) in the Golgi. MIPC synthase (EC 2.-.-.-, 2.4.-.-), encoded by G0VFG5_NAUCC and G0VBJ1_NAUCC.